EMBL GEMs Alteribacillus iranensis DSM 23995: Vitamins and Cofactor Biosynthesis
Organism: Alteribacillus iranensis DSM 23995
5 reactions and 3 genes.
The model file names no subsystems; reactions are grouped by the subsystem or pathway that their identifiers have in BiGG, VMH, KEGG or MetaCyc, so a group may be only a fragment of its pathway.

1. Acyl Carrier Protein Synthase (ACPS), EC 3.6.1.-
   CoA + H2O => 2 H+ + Pantetheine 4'-phosphate + Adenosine 3',5'-bisphosphate  (cytosol)
   Genes: WP_091657778.1

2. Hydroxymethylpyrimidine kinase (CTP) (HMPK2)
   4-Amino-5-hydroxymethyl-2-methylpyrimidine + CTP => 4-Amino-2-methyl-5-phosphomethylpyrimidine + CDP + H+  (cytosol)
   Genes: WP_091661134.1

3. Hydroxymethylpyrimidine kinase (UTP) (HMPK3)
   4-Amino-5-hydroxymethyl-2-methylpyrimidine + UTP => 4-Amino-2-methyl-5-phosphomethylpyrimidine + H+ + UDP  (cytosol)
   Genes: WP_091661134.1

4. Hydroxymethylpyrimidine kinase (GTP) (HMPK4)
   4-Amino-5-hydroxymethyl-2-methylpyrimidine + GTP => 4-Amino-2-methyl-5-phosphomethylpyrimidine + GDP + H+  (cytosol)
   Genes: WP_091661134.1

5. Phosphopantothenate-cysteine ligase (PPNCL), EC 6.3.2.5
   D-4'-Phosphopantothenate + CTP + L-Cysteine => N-((R)-4-Phosphopantothenoyl)-L-cysteine + CDP + H+ + Phosphate  (cytosol)
   Genes: WP_091657384.1